L-proline biosynthesis in Thermacetogenium phaeum DSM 12270

Class: Amino-acid biosynthesis. Proteins placed by automatic annotation (unreviewed entries).

Sub-pathway: L-glutamate 5-semialdehyde from L-glutamate
Step 1 of 2: glutamate 5-kinase (EC 2.7.2.11). Genes: prob (Tph_c21560, K4LWI1)
  L-glutamate + ATP = L-glutamyl 5-phosphate + ADP [RHEA:14877]
Step 2 of 2: glutamate-5-semialdehyde dehydrogenase (EC 1.2.1.41). Genes: proA (Tph_c21550, K4LHK4)
  L-glutamate 5-semialdehyde + phosphate + NADP(+) = L-glutamyl 5-phosphate + NADPH + H(+) [RHEA:19541]

Sub-pathway: L-proline from L-glutamate 5-semialdehyde
Step 1 of 1: pyrroline-5-carboxylate reductase (EC 1.5.1.2). Genes: proC (Tph_c12850, K4LEN8)
  L-proline + NADP(+) = (S)-1-pyrroline-5-carboxylate + NADPH + 2 H(+) [RHEA:14109]
  L-proline + NAD(+) = (S)-1-pyrroline-5-carboxylate + NADH + 2 H(+) [RHEA:14105]
